Pathway: Glycerophospholipid metabolism - Brugia malayi (filaria)
KEGG pathway bmy00564
Organism: Brugia malayi (filaria) (Eukaryotes > Animals > other Ecdysozoa > Nematodes)
Projected from a reference pathway through KEGG orthologs, so not all of it need apply to this organism.
Only part of this genome's gene assignments is listed here.
Class: Metabolism > Lipid metabolism

## Phosphatidylethanolamine (PE) biosynthesis, ethanolamine => PE (module M00092, complete in this genome)
1) Ethanolamine => Ethanolamine phosphate. ATP + Ethanolamine <=> ADP + Ethanolamine phosphate (R01468, EC 2.7.1.82). Catalysed by ethanolamine kinase: Bma-ckc-1 (BM_BM6036); choline/ethanolamine kinase: Bma-cka-2 (BM_BM2891).
2) Ethanolamine phosphate => CDP-ethanolamine. CTP + Ethanolamine phosphate <=> Diphosphate + CDP-ethanolamine (R02038, EC 2.7.7.14). Catalysed by ethanolamine-phosphate cytidylyltransferase: Bma-pcyt-2.1 (BM_BM13987).
3) CDP-ethanolamine => Phosphatidylethanolamine. CDP-ethanolamine + 1,2-Diacyl-sn-glycerol <=> CMP + Phosphatidylethanolamine (R02057, EC 2.7.8.1). Catalysed by ethanolaminephosphotransferase: Bm4363 (BM_BM4363).

## Phosphatidylcholine (PC) biosynthesis, choline => PC (module M00090, partly present)
1) Choline => Choline phosphate. ATP + Choline <=> ADP + Choline phosphate (R01021, EC 2.7.1.32). Catalysed by choline/ethanolamine kinase: Bma-cka-2.
2) Choline phosphate => CDP-choline. CTP + Choline phosphate <=> Diphosphate + CDP-choline (R01890, EC 2.7.7.15). Catalysed by choline-phosphate cytidylyltransferase: Bma-pcyt-1 (BM_BM3191).
3) CDP-choline => Phosphatidylcholine. Reaction R01321.

## Phosphatidylethanolamine (PE) biosynthesis, PA => PS => PE (module M00093, partly present)
1) Phosphatidate => CDP-diacylglycerol. CTP + Phosphatidate <=> Diphosphate + CDP-diacylglycerol (R01799, EC 2.7.7.41). Catalysed by phosphatidate cytidylyltransferase: Bma-cdgs-1 (BM_BM12416).
2) CDP-diacylglycerol => Phosphatidylserine. Reaction R01800.
3) Phosphatidylserine => Phosphatidylethanolamine. Phosphatidylserine <=> Phosphatidylethanolamine + CO2 (R02055, EC 4.1.1.65). Catalysed by phosphatidylserine decarboxylase: Bma-psd-1 (BM_BM1773).

## Further reactions
Choline => Acetylcholine. Acetyl-CoA + Choline <=> CoA + Acetylcholine (R01023, EC 2.3.1.6). Catalysed by choline O-acetyltransferase: Bma-cha-1 (BM_BM7387).
Acetylcholine => Choline. Acetylcholine + H2O <=> Choline + Acetate (R01026, EC 3.1.1.7). Catalysed by acetylcholinesterase: Bma-ace-1 (BM_BM7604).
Phosphatidylcholine => Phosphatidate. Phosphatidylcholine + H2O <=> Phosphatidate + Choline (R01310, EC 3.1.4.4). Catalysed by phospholipase D1/2: Bma-pld-1 (BM_BM12216); phospholipase D3/4: Bm3244 (BM_BM3244), Bm5575 (BM_BM5575).
Phosphatidate => 1,2-Diacyl-sn-glycerol. Phosphatidate + H2O <=> 1,2-Diacyl-sn-glycerol + Orthophosphate (R02239, EC 3.1.3.4). Catalysed by phospholipid phosphatase: Bma-plpp-1.1 (BM_BM4298); phosphatidate phosphatase LPIN: Bma-lpin-1 (BM_BM4691).
1,2-Diacyl-sn-glycerol => Phosphatidate. ATP + 1,2-Diacyl-sn-glycerol <=> ADP + Phosphatidate (R02240, EC 2.7.1.107). Catalysed by diacylglycerol kinase (ATP): Bma-dgk-1 (BM_BM2100), Bma-dgk-5 (BM_BM4835).
Phosphatidylcholine => 1-Acyl-sn-glycero-3-phosphocholine. Phosphatidylcholine + H2O <=> 1-Acyl-sn-glycero-3-phosphocholine + Fatty acid (R01315, EC 3.1.1.4). Catalysed by secretory phospholipase A2: Bm14723 (BM_BM14723); calcium-independent phospholipase A2: Bm6221 (BM_BM6221).
1-Acyl-sn-glycero-3-phosphocholine => Phosphatidylcholine. Acyl-CoA + 1-Acyl-sn-glycero-3-phosphocholine <=> CoA + Phosphatidylcholine (R01318, EC 2.3.1.23). Catalysed by lysophospholipid acyltransferase 5: Bma-mboa-6 (BM_BM5438).
1-Acyl-sn-glycero-3-phosphocholine => sn-Glycero-3-phosphocholine. 1-Acyl-sn-glycero-3-phosphocholine + H2O <=> sn-Glycero-3-phosphocholine + Fatty acid (R02746, EC 3.1.1.5). Catalysed by lysophospholipase III: Bm5102 (BM_BM5102); lysophospholipid hydrolase: Bm7461 (BM_BM7461).
sn-Glycero-3-phosphocholine => sn-Glycerol 3-phosphate + Choline. sn-Glycero-3-phosphocholine + H2O <=> Choline + sn-Glycerol 3-phosphate (R01030, EC 3.1.4.2). Catalysed by glycerophosphocholine phosphodiesterase GPCPD1: Bma-gpcp-2.1 (BM_BM5605).
sn-Glycerol 3-phosphate <=> Glycerone phosphate. sn-Glycerol 3-phosphate + NAD+ <=> Glycerone phosphate + NADH + H+ (R00842, EC 1.1.1.8). Catalysed by glycerol-3-phosphate dehydrogenase (NAD+): Bm13970 (BM_BM13970).
Glycerone phosphate => Acylglycerone phosphate. Acyl-CoA + Glycerone phosphate <=> CoA + Acylglycerone phosphate (R01013, EC 2.3.1.42). Catalysed by glyceronephosphate O-acyltransferase: Bm6586 (BM_BM6586).
1-Acyl-sn-glycerol 3-phosphate => Phosphatidate. Phosphatidate + CoA <=> 1-Acyl-sn-glycerol 3-phosphate + Acyl-CoA (R02241, EC 2.3.1.51). Catalysed by lysophosphatidate acyltransferase: Bma-acl-1 (BM_BM4604), Bma-acl-2 (BM_BM5620); lysocardiolipin and lysophospholipid acyltransferase: Bma-acl-9 (BM_BM13597), Bma-bus-18 (BM_BM8002); lysophospholipid acyltransferase 1/2: Bm2942 (BM_BM2942).
sn-Glycerol 3-phosphate <=> Glycerone phosphate. sn-Glycerol 3-phosphate + FAD <=> Glycerone phosphate + FADH2 (R00848, EC 1.1.5.3). Catalysed by glycerol-3-phosphate dehydrogenase: Bm6013 (BM_BM6013).
sn-Glycerol 3-phosphate => 1-Acyl-sn-glycerol 3-phosphate. sn-Glycerol 3-phosphate + Acyl-CoA <=> 1-Acyl-sn-glycerol 3-phosphate + CoA (R00851, EC 2.3.1.15). Catalysed by glycerol-3-phosphate O-acyltransferase 3/4: Bma-acl-4 (BM_BM4238).
Phosphatidylcholine => Phosphatidylserine. Phosphatidylcholine + L-Serine <=> Phosphatidylserine + Choline (R07377). Catalysed by phosphatidylserine synthase 1: Bm7402 (BM_BM7402).
2-Acyl-sn-glycero-3-phosphocholine => sn-Glycero-3-phosphocholine. 2-Acyl-sn-glycero-3-phosphocholine + H2O <=> sn-Glycero-3-phosphocholine + Fatty acid (R02747, EC 3.1.1.5). Catalysed by lysophospholipid hydrolase: Bm7461.
Phosphatidylethanolamine => Phosphatidate. Phosphatidylethanolamine + H2O <=> Ethanolamine + Phosphatidate (R02051, EC 3.1.4.4). Catalysed by phospholipase D1/2: Bma-pld-1; phospholipase D3/4: Bm3244, Bm5575.
Phosphatidylethanolamine => Ethanolamine phosphate + 1,2-Diacyl-sn-glycerol. Phosphatidylethanolamine + H2O <=> 1,2-Diacyl-sn-glycerol + Ethanolamine phosphate (R02052, EC 3.1.4.62). Catalysed by sphingomyelin synthase / ceramide phosphoethanolamine synthase / phosphatidylethanolamine phospholipase C: Bma-sms-2.2 (BM_BM4329), Bma-sms-1 (BM_BM4669), Bma-sms-2.1 (BM_BM9313); ceramide phosphoethanolamine synthase / phosphatidylethanolamine phospholipase C: Bm13035 (BM_BM13035).
Phosphatidylethanolamine => 1-Acyl-sn-glycero-3-phosphoethanolamine. Phosphatidylethanolamine + H2O <=> 1-Acyl-sn-glycero-3-phosphoethanolamine + Fatty acid (R02053, EC 3.1.1.4). Catalysed by secretory phospholipase A2: Bm14723; calcium-independent phospholipase A2: Bm6221.
1-Acyl-sn-glycero-3-phosphoethanolamine => sn-Glycero-3-phosphoethanolamine. 1-Acyl-sn-glycero-3-phosphoethanolamine + H2O <=> Fatty acid + sn-Glycero-3-phosphoethanolamine (R03416, EC 3.1.1.5). Catalysed by lysophospholipid hydrolase: Bm7461.
sn-Glycero-3-phosphoethanolamine => Ethanolamine + sn-Glycerol 3-phosphate. sn-Glycero-3-phosphoethanolamine + H2O <=> Ethanolamine + sn-Glycerol 3-phosphate (R01470, EC 3.1.4.2). Catalysed by glycerophosphocholine phosphodiesterase GPCPD1: Bma-gpcp-2.1.
1-Acyl-sn-glycero-3-phosphoethanolamine => Phosphatidylethanolamine. Phosphatidylethanolamine + CoA <=> 1-Acyl-sn-glycero-3-phosphoethanolamine + Acyl-CoA (R04480, EC 2.3.1.23). Catalysed by lysophospholipid acyltransferase 5: Bma-mboa-6; lysophospholipid acyltransferase 1/2: Bm2942.
2-Acyl-sn-glycero-3-phosphoethanolamine => sn-Glycero-3-phosphoethanolamine. 2-Acyl-sn-glycero-3-phosphoethanolamine + H2O <=> Fatty acid + sn-Glycero-3-phosphoethanolamine (R03417, EC 3.1.1.5). Catalysed by lysophospholipid hydrolase: Bm7461.
Monolysocardiolipin => Cardiolipin. Acyl-CoA + Monolysocardiolipin <=> CoA + Cardiolipin (R09037, EC 2.3.1.-). Catalysed by monolysocardiolipin acyltransferase: Bma-acl-3 (BM_BM7552); lysocardiolipin and lysophospholipid acyltransferase: Bma-acl-9, Bma-bus-18.
CDP-diacylglycerol => 1-Phosphatidyl-D-myo-inositol. CDP-diacylglycerol + myo-Inositol <=> CMP + 1-Phosphatidyl-D-myo-inositol (R01802, EC 2.7.8.11). Catalysed by CDP-diacylglycerol--inositol 3-phosphatidyltransferase: Bma-pisy-1 (BM_BM6582).
1-Acylglycerophosphoinositol => 1-Phosphatidyl-D-myo-inositol. Acyl-CoA + 1-Acylglycerophosphoinositol <=> CoA + 1-Phosphatidyl-D-myo-inositol (R09034, EC 2.3.1.-). Catalysed by lysocardiolipin and lysophospholipid acyltransferase: Bma-acl-9, Bma-bus-18; lysophospholipid acyltransferase 7: Bma-mboa-7 (BM_BM3371).
1-Acyl-sn-glycero-3-phosphoserine => Phosphatidylserine. Acyl-CoA + 1-Acyl-sn-glycero-3-phosphoserine <=> CoA + Phosphatidylserine (R09035, EC 2.3.1.-). Catalysed by lysophospholipid acyltransferase 5: Bma-mboa-6; lysophospholipid acyltransferase 1/2: Bm2942.
1-Acyl-sn-glycero-3-phosphoglycerol => Phosphatidylglycerol. Acyl-CoA + 1-Acyl-sn-glycero-3-phosphoglycerol <=> CoA + Phosphatidylglycerol (R09036, EC 2.3.1.-). Catalysed by lysocardiolipin and lysophospholipid acyltransferase: Bma-acl-9, Bma-bus-18.

## Modules complete in this genome
Phosphatidylethanolamine (PE) biosynthesis, ethanolamine => PE (M00092)
